One subsystem of AGORA2 Enterobacter cancerogenus ATCC 35316, a genome-scale metabolic model of Enterobacter cancerogenus ATCC 35316, version 2.01: 37 reactions and 50 genes.

reaction | equation | compartment | EC | gene rule | PMID
6-phospho-beta-glucosidase | Water + Salicin 6-phosphate => 2-(Hydroxymethyl)phenol + D-Glucose 6-phosphate | cytosol | 3.2.1.86 | 500639.8.peg.11 or 500639.8.peg.2345 or 500639.8.peg.237 or 500639.8.peg.3461 | -
alpha-D-Glucose 6-phosphate ketol-isomerase | D-Glucose 6-phosphate <=> beta-D-glucose 6-phosphate | cytosol | 5.3.1.9 | 500639.8.peg.2480 or 500639.8.peg.497 | -
beta-D-Glucose 6-phosphate ketol-isomerase | beta-D-glucose 6-phosphate <=> D-Fructose 6-phosphate | cytosol | 5.3.1.9 | 500639.8.peg.2480 or 500639.8.peg.497 | -
Phosphofructokinase | ATP + D-Fructose 6-phosphate => ADP + D-Fructose 1,6-bisphosphate + proton | cytosol | 2.7.1.11 | 500639.8.1031_23.peg or 500639.8.4093_22.peg | -
Fructose-Bisphosphate Aldolase | D-Fructose 1,6-bisphosphate <=> Dihydroxyacetone phosphate + Glyceraldehyde 3-phosphate | cytosol | 4.1.2.13 | 500639.8.2002_4.peg or 500639.8.3479_5.peg | -
Triose-Phosphate Isomerase | Dihydroxyacetone phosphate <=> Glyceraldehyde 3-phosphate | cytosol | 5.3.1.1 | 500639.8.4097_45.peg | -
Glyceraldehyde-3-Phosphate Dehydrogenase | Glyceraldehyde 3-phosphate + Nicotinamide adenine dinucleotide + hydrogenphosphate <=> 3-Phospho-D-glyceroyl phosphate + proton + Nicotinamide adenine dinucleotide - reduced | cytosol | 1.2.1.12, 1.2.1.59 | 500639.8.1265_11.peg or 500639.8.986_11.peg | -
Acylphosphatase | 3-Phospho-D-glyceroyl phosphate + Water => 3-Phospho-D-glycerate + proton + hydrogenphosphate | cytosol | 3.6.1.7 | 500639.8.peg.817 | -
Phosphoglycerate Kinase | 3-Phospho-D-glycerate + ATP <=> 3-Phospho-D-glyceroyl phosphate + ADP | cytosol | 2.7.2.3 | 500639.8.3480_30.peg | -
D-Glyceraldehyde-3-phosphate:NADP+ oxidoreductase(phosphorylating) | Glyceraldehyde 3-phosphate + Nicotinamide adenine dinucleotide phosphate + hydrogenphosphate <=> 3-Phospho-D-glyceroyl phosphate + proton + Nicotinamide adenine dinucleotide phosphate - reduced | cytosol | 1.2.1.13, 1.2.1.59 | 500639.8.603_12.peg | -
Phosphoglycerate Mutase | D-Glycerate 2-phosphate <=> 3-Phospho-D-glycerate | cytosol | 5.4.2.1, 5.4.2.11, 5.4.2.12 | 500639.8.2267_33.peg or 500639.8.532_33.peg | -
Fructose-Bisphosphatase | D-Fructose 1,6-bisphosphate + Water => D-Fructose 6-phosphate + hydrogenphosphate | cytosol | 3.1.3.11 | 500639.8.3484_10.peg or 500639.8.3997_8.peg or 500639.8.4101_10.peg | -
Glucose-6-Phosphate Isomerase | D-Glucose 6-phosphate <=> D-Fructose 6-phosphate | cytosol | 5.3.1.9 | 500639.8.2480_27.peg or 500639.8.497_27.peg or 500639.8.498_28.peg | -
phosphoglucomutase | beta D-Glucose 1-phosphate <=> beta-D-glucose 6-phosphate | cytosol | 5.4.2.2 | 500639.8.peg.1490 | -
Phosphoglucomutase | D-Glucose 1-phosphate <=> D-Glucose 6-phosphate | cytosol | 5.4.2.2, 5.4.2.5, 5.4.2.8 | 500639.8.peg.2221 | -
Salicin 6 phosphate glucohydrolase | Water + Salicin 6-phosphate => 2-(Hydroxymethyl)phenol + beta-D-glucose 6-phosphate | cytosol | 3.2.1.86 | 500639.8.peg.11 or 500639.8.peg.2345 or 500639.8.peg.237 or 500639.8.peg.3321 or 500639.8.peg.3461 | -
Arbutin 6-phosphate glucohydrolase | Arbutin 6-phosphate + Water => D-Glucose 6-phosphate + Hydroquinone | cytosol | 3.2.1.86 | 500639.8.peg.11 or 500639.8.peg.2345 or 500639.8.peg.237 or 500639.8.peg.3461 | -
Arbutin 6-phosphate glucohydrolase | Arbutin 6-phosphate + Water => beta-D-glucose 6-phosphate + Hydroquinone | cytosol | 3.2.1.86 | 500639.8.peg.11 or 500639.8.peg.2345 or 500639.8.peg.237 or 500639.8.peg.3321 or 500639.8.peg.3461 | -
alcohol dehydrogenase (ethanol) | Ethanol + Nicotinamide adenine dinucleotide <=> Acetaldehyde + proton + Nicotinamide adenine dinucleotide - reduced | cytosol | 1.1.1.1, 1.1.1.71 | 500639.8.peg.1375 or 500639.8.peg.1610 or 500639.8.peg.3816 or 500639.8.peg.3858 | -
Aldehyde Dehydrogenase (Acetaldehyde, NAD) | Acetaldehyde + Water + Nicotinamide adenine dinucleotide => Acetate + 2 proton + Nicotinamide adenine dinucleotide - reduced | cytosol | 1.2.1.3, 1.2.1.5 | 500639.8.peg.3492 or 500639.8.peg.614 or 500639.8.peg.835 | -
Acetyl Coenzyme A Synthetase | Acetate + ATP + Coenzyme A => Acetyl-CoA + AMP + Diphosphate | cytosol | 6.2.1.1 | 500639.8.peg.2381 | -
pyruvate dehydrogenase (dihydrolipoamide) reversible | S-Acetyldihydrolipoamide + Coenzyme A <=> Acetyl-CoA + dihydrolipoamide | cytosol | 2.3.1.12 | 500639.8.peg.418 | -
pyruvate dehydrogenase (dihydrolipoamide dehydrogenase) | dihydrolipoamide + Nicotinamide adenine dinucleotide => proton + lipoamide + Nicotinamide adenine dinucleotide - reduced | cytosol | 1.8.1.4 | 500639.8.peg.417 or 500639.8.peg.417 | -
Thiamin diphosphate carboxylase | Acetaldehyde + Thiamine diphosphate <=> Hydroxy ethyl Thiamin diphosphate | cytosol | - | 500639.8.peg.175 | -
aldehyde dehydrogenase D glyceraldehyde NAD | D-Glyceraldehyde + Water + Nicotinamide adenine dinucleotide => D-glycerate + 2 proton + Nicotinamide adenine dinucleotide - reduced | cytosol | - | 500639.8.peg.3492 or 500639.8.peg.614 or 500639.8.peg.835 | -
6-phospho-beta-glucosidase | 6-Phospho-beta-D-glucosyl-(1,4)-D-glucose + Water => D-Glucose 6-phosphate + D-glucose | cytosol | 3.2.1.86 | 500639.8.peg.11 or 500639.8.peg.2345 or 500639.8.peg.237 or 500639.8.peg.3461 | -
Glucose-1-phosphatase | D-Glucose 1-phosphate + Water <=> D-glucose + hydrogenphosphate | cytosol | 3.1.3.10 | 500639.8.peg.839 | -
aldose 1-epimerase (glucose), reversible | beta D-glucose <=> D-glucose | cytosol | 5.1.3.3 | 500639.8.peg.2268 | -
Hexokinase (D-Glucose:ATP) | ATP + D-glucose => ADP + D-Glucose 6-phosphate + proton | cytosol | 2.7.1.1, 2.7.1.2 | 500639.8.peg.173 or 500639.8.peg.2853 | -
Enolase | D-Glycerate 2-phosphate <=> Water + Phosphoenolpyruvate | cytosol | 4.2.1.11 | 500639.8.3372_3.peg | -
Pyruvate Kinase | ADP + proton + Phosphoenolpyruvate => ATP + Pyruvate | cytosol | 2.7.1.40 | 500639.8.1082_36.peg or 500639.8.1732_36.peg | -
L-Lactate Dehydrogenase | L-lactate + Nicotinamide adenine dinucleotide <=> proton + Nicotinamide adenine dinucleotide - reduced + Pyruvate | cytosol | 1.1.1.27 | 500639.8.peg.2704 | -
phosphoenolpyruvate synthase | ATP + Water + Pyruvate => AMP + 2 proton + Phosphoenolpyruvate + hydrogenphosphate | cytosol | 2.7.9.2 | 500639.8.peg.1055 | -
fructose-1-phosphate kinase | ATP + D-Fructose 1-phosphate => ADP + D-Fructose 1,6-bisphosphate + proton | cytosol | 2.7.1.56 | 500639.8.peg.35 | -
glucose-1-phosphate adenylyltransferase | ATP + D-Glucose 1-phosphate + proton => ADP alpha-D-glucoside(2-) + Diphosphate | cytosol | 2.7.7.27 | 500639.8.peg.3049 | -
ATPD-glucose 6-phosphotransferase | ATP + beta D-glucose => ADP + beta-D-glucose 6-phosphate + proton | cytosol | 2.7.1.1 | 500639.8.peg.173 | -
Phosphofructokinase | ATP + D-Tagatose 6-phosphate => ADP + proton + D-Tagatose 1,6-biphosphate | cytosol | 2.7.1.11 | 500639.8.peg.35 or 500639.8.peg.4093 | -

Subsystem: Glycolysis/gluconeogenesis